Target: LIN52
Organism: Homo sapiens
Evidence: text mining, prediction, high-throughput screens or automatic expansion of pathway diagrams; not curated as such by hand
Identifier: Q52LA3
Protein name: Protein lin-52 homolog

Text-mined or predicted regulation:
Transcription factors without a cited paper, each regulates transcription of LIN52: CEBPA, CTCF, E2F1, ETS1, FOS, HNF4A, SOX2, SPI1, STAT1, TFAP2C [PAZAR, DoRothEA confidence D]; FOXA1 [ENCODE-proximal, PAZAR, DoRothEA confidence D]; MITF [JASPAR, PAZAR, DoRothEA confidence C]